Organism: Mycobacteroides chelonae. Proteins placed by automatic annotation (unreviewed entries).

Sub-pathway: UMP from uracil
Step 1 of 1: uracil phosphoribosyltransferase (EC 2.4.2.9). Genes: upp (BKG84_17720, A0A1S1LFY9)
  UMP + diphosphate = 5-phospho-alpha-D-ribose 1-diphosphate + uracil [RHEA:13017]

Pathway: UMP biosynthesis via salvage pathway (pyrimidine metabolism) in Mycobacteroides chelonae.
